Regulon: Manes.08G106900 targets
Species: Manihot esculenta
Database: PlantRegMap
Method: promoter scan with the factor's binding motif, no further support

Genes with the motif in their promoter (1487):
Manes.03G006000, Manes.13G115900, Manes.16G092800, Manes.09G130400, Manes.04G109400, Manes.10G103400, Manes.03G028300, Manes.16G002500, Manes.S061700, Manes.06G169700, Manes.03G200200, Manes.07G139600, Manes.05G025200, Manes.14G132700, Manes.18G055800, Manes.18G019200, Manes.05G169400, Manes.11G049700, Manes.06G112200, Manes.04G018000, Manes.16G064800, Manes.05G094500, Manes.07G005300, Manes.16G076500, Manes.12G120100,
Manes.07G087900, Manes.16G136700, Manes.11G112700, Manes.18G116500, Manes.04G062100, Manes.14G009700, Manes.17G095500, Manes.03G206200, Manes.17G120700, Manes.14G103600, Manes.16G036300, Manes.01G267300, Manes.17G102200, Manes.01G045100, Manes.08G114400, Manes.10G104400, Manes.05G070400, Manes.13G029100, Manes.11G149300, Manes.01G151500, Manes.01G145600, Manes.06G115500, Manes.05G127100, Manes.13G086600, Manes.S012600,
Manes.14G146800, Manes.14G021700, Manes.12G156200, Manes.08G154800, Manes.06G054600, Manes.14G152800, Manes.03G170200, Manes.15G041500, Manes.09G113400, Manes.17G098700, Manes.17G113000, Manes.15G068500, Manes.15G111300, Manes.09G067000, Manes.07G076000, Manes.09G166300, Manes.01G027100, Manes.01G142800, Manes.S004500, Manes.05G194000, Manes.12G134400, Manes.09G102800, Manes.07G101100, Manes.01G221100, Manes.03G192800,
Manes.10G104700, Manes.11G128100, Manes.15G077600, Manes.03G001400, Manes.06G087200, Manes.16G026700, Manes.15G031400, Manes.14G162900, Manes.17G005100, Manes.03G044300, Manes.17G100500, Manes.04G095300, Manes.14G172000, Manes.S050000, Manes.13G022700, Manes.07G072300, Manes.01G247600, Manes.01G046700, Manes.16G136400, Manes.15G015500, Manes.03G122700, Manes.08G100600, Manes.11G111900, Manes.02G161200, Manes.10G046700,
Manes.14G032200, Manes.16G068700, Manes.12G065500, Manes.12G131700, Manes.01G256700, Manes.03G113900, Manes.02G164400, Manes.14G084200, Manes.03G033800, Manes.08G063200, Manes.17G007400, Manes.01G139400, Manes.10G134300, Manes.01G084600, Manes.01G263200, Manes.04G016500, Manes.S036900, Manes.01G224200, Manes.12G107700, Manes.06G075900, Manes.09G119400, Manes.07G141400, Manes.01G079900, Manes.13G096700, Manes.08G096200,
Manes.06G051000, Manes.18G077500, Manes.01G214200, Manes.08G102900, Manes.01G266800, Manes.01G059300, Manes.07G073000, Manes.02G144300, Manes.03G020900, Manes.01G093600, Manes.01G073400, Manes.05G103000, Manes.16G055700, Manes.18G119200, Manes.09G150900, Manes.14G161700, Manes.12G128800, Manes.17G119100, Manes.15G058500, Manes.12G105400, Manes.12G134100, Manes.01G047500, Manes.18G052100, Manes.03G065900, Manes.13G023800,
Manes.08G063400, Manes.16G137900, Manes.05G203500, Manes.06G048700, Manes.07G005600, Manes.12G086500, Manes.15G143200, Manes.09G178300, Manes.14G147200, Manes.10G002100, Manes.08G072700, Manes.01G179900, Manes.09G066200, Manes.01G248300, Manes.04G068100, Manes.03G191100, Manes.11G118600, Manes.18G139500, Manes.14G035500, Manes.01G033500, Manes.08G086700, Manes.17G074400, Manes.08G128000, Manes.01G231200, Manes.12G014400,
Manes.15G156500, Manes.09G027100, Manes.18G041300, Manes.16G045200, Manes.05G204200, Manes.01G099900, Manes.05G130700, Manes.06G003800, Manes.11G006200, Manes.16G134700, Manes.05G165900, Manes.01G043700, Manes.08G160100, Manes.01G208900, Manes.02G138300, Manes.11G047900, Manes.02G049600, Manes.S071700, Manes.05G031200, Manes.02G089200, Manes.16G086200, Manes.16G093400, Manes.11G065500, Manes.16G076800, Manes.13G084900,
Manes.S084900, Manes.02G191300, Manes.05G077100, Manes.08G010300, Manes.16G080300, Manes.02G000900, Manes.15G150100, Manes.18G055200, Manes.01G269100, Manes.01G242500, Manes.11G088700, Manes.15G149000, Manes.06G048900, Manes.16G082200, Manes.01G007000, Manes.16G006200, Manes.11G025400, Manes.12G031300, Manes.02G121100, Manes.08G152700, Manes.07G092800, Manes.16G117000, Manes.17G004900, Manes.01G183600, Manes.12G118200,
Manes.02G217300, Manes.02G072700, Manes.11G147100, Manes.01G158300, Manes.05G035100, Manes.04G032600, Manes.12G041900, Manes.09G043100, Manes.11G150900, Manes.05G164900, Manes.09G013600, Manes.14G026800, Manes.09G176000, Manes.04G113200, Manes.09G011000, Manes.17G082200, Manes.10G043800, Manes.07G140900, Manes.15G140300, Manes.07G072900, Manes.06G045400, Manes.13G153700, Manes.14G019200, Manes.09G121900, Manes.10G050900,
Manes.11G153200, Manes.13G011400, Manes.15G033500, Manes.03G048200, Manes.18G029700, Manes.01G161200, Manes.06G128300, Manes.05G000700, Manes.05G092100, Manes.02G163000, Manes.01G171100, Manes.04G089400, Manes.13G112000, Manes.16G030500, Manes.18G100400, Manes.16G048200, Manes.09G128100, Manes.03G156200, Manes.01G006000, Manes.05G109900, Manes.01G253700, Manes.01G073300, Manes.07G013900, Manes.09G085800, Manes.15G022400,
Manes.18G142000, Manes.12G084300, Manes.11G057100, Manes.15G114100, Manes.03G203400, Manes.13G078400, Manes.01G023900, Manes.01G208700, Manes.16G042800, Manes.11G114300, Manes.10G097300, Manes.17G087000, Manes.06G085500, Manes.11G010900, Manes.16G019700, Manes.03G180400, Manes.10G119000, Manes.07G114600, Manes.15G146100, Manes.15G179100, Manes.10G046600, Manes.18G079100, Manes.07G135200, Manes.17G101400, Manes.10G152100,
Manes.03G174000, Manes.13G023400, Manes.06G093000, Manes.05G107000, Manes.12G094200, Manes.05G032100, Manes.05G055100, Manes.03G141700, Manes.05G039300, Manes.06G088800, Manes.16G115700, Manes.02G058600, Manes.03G094200, Manes.03G195100, Manes.07G080400, Manes.11G094000, Manes.08G158600, Manes.14G088100, Manes.09G037100, Manes.13G120700, Manes.14G039900, Manes.02G139700, Manes.01G116100, Manes.08G133200, Manes.03G121200,
Manes.09G019800, Manes.09G126300, Manes.04G154000, Manes.05G091000, Manes.07G057100, Manes.12G139900, Manes.08G109000, Manes.01G015100, Manes.05G068300, Manes.01G214800, Manes.03G113200, Manes.13G063400, Manes.07G022300, Manes.01G270700, Manes.02G003200, Manes.06G099400, Manes.06G164200, Manes.05G100700, Manes.12G110300, Manes.02G044900, Manes.09G093800, Manes.06G162800, Manes.04G041700, Manes.07G034900, Manes.09G118100,
Manes.10G144400, Manes.11G137700, Manes.18G010600, Manes.15G160600, Manes.02G139600, Manes.S045500, Manes.03G202000, Manes.03G007700, Manes.S093500, Manes.04G130700, Manes.01G258400, Manes.02G075200, Manes.12G113100, Manes.14G002900, Manes.06G053000, Manes.15G075400, Manes.18G030900, Manes.14G152900, Manes.08G120300, Manes.01G103400, Manes.13G029000, Manes.18G025900, Manes.13G112100, Manes.15G108000, Manes.13G153300,
Manes.01G169200, Manes.10G025500, Manes.02G205000, Manes.08G064000, Manes.01G099000, Manes.13G008600, Manes.09G063700, Manes.17G052800, Manes.12G013400, Manes.09G115300, Manes.07G046900, Manes.01G095000, Manes.03G107700, Manes.03G094100, Manes.06G129200, Manes.07G139100, Manes.08G158700, Manes.18G055500, Manes.S070000, Manes.04G027600, Manes.15G073400, Manes.02G033500, Manes.10G014500, Manes.02G049700, Manes.04G066300,
Manes.09G039300, Manes.08G130400, Manes.03G026700, Manes.14G002500, Manes.09G123500, Manes.10G003000, Manes.06G068700, Manes.12G010600, Manes.08G125000, Manes.06G027700, Manes.14G159200, Manes.05G025500, Manes.14G156200, Manes.14G119100, Manes.12G094500, Manes.06G127300, Manes.08G123000, Manes.01G203500, Manes.01G233400, Manes.11G107300, Manes.S045300, Manes.08G008300, Manes.S072900, Manes.04G108300, Manes.14G151600,
Manes.11G135600, Manes.16G133600, Manes.02G111300, Manes.11G003200, Manes.12G091100, Manes.01G231900, Manes.17G039200, Manes.01G231800, Manes.06G159300, Manes.12G036500, Manes.04G122200, Manes.09G120300, Manes.13G034500, Manes.02G006100, Manes.09G185600, Manes.04G113800, Manes.18G138900, Manes.07G035400, Manes.06G156200, Manes.17G096100, Manes.16G005900, Manes.12G133500, Manes.01G233500, Manes.S093900, Manes.08G105300,
Manes.04G112900, Manes.17G085800, Manes.14G134800, Manes.16G121000, Manes.05G189800, Manes.12G024600, Manes.06G111500, Manes.16G005500, Manes.04G043500, Manes.12G138300, Manes.14G111800, Manes.06G048600, Manes.12G043300, Manes.09G020200, Manes.09G154400, Manes.03G202300, Manes.02G171500, Manes.08G011400, Manes.04G070700, Manes.09G155800, Manes.05G197400, Manes.01G122800, Manes.18G047200, Manes.02G182100, Manes.10G060600,
Manes.08G031100, Manes.09G103600, Manes.09G159600, Manes.17G118900, Manes.01G178400, Manes.17G104200, Manes.03G071100, Manes.17G047000, Manes.12G034400, Manes.05G207000, Manes.14G168400, Manes.01G164000, Manes.15G058800, Manes.16G037900, Manes.12G040900, Manes.06G070000, Manes.13G066700, Manes.12G134900, Manes.05G040900, Manes.S103100, Manes.12G001300, Manes.03G011700, Manes.09G125900, Manes.13G019700, Manes.01G220200,
Manes.07G125000, Manes.06G100400, Manes.01G114600, Manes.03G050400, Manes.11G076100, Manes.08G001500, Manes.S034300, Manes.16G033100, Manes.06G084800, Manes.15G085900, Manes.17G040300, Manes.05G164200, Manes.16G111900, Manes.05G118100, Manes.S023200, Manes.07G021000, Manes.17G000800, Manes.17G027000, Manes.05G047800, Manes.08G030800, Manes.15G165500, Manes.01G015400, Manes.01G086800, Manes.01G192200, Manes.02G110200,
Manes.14G003100, Manes.13G138500, Manes.15G026800, Manes.18G048900, Manes.11G158500, Manes.08G011200, Manes.15G154300, Manes.05G036800, Manes.06G139700, Manes.10G035100, Manes.16G124800, Manes.05G157600, Manes.08G010500, Manes.08G014900, Manes.17G091400, Manes.11G020400, Manes.05G205400, Manes.11G067600, Manes.10G097900, Manes.08G165800, Manes.15G075800, Manes.09G070300, Manes.15G130500, Manes.05G017600, Manes.14G114700,
Manes.13G097000, Manes.16G023400, Manes.15G099900, Manes.09G123200, Manes.15G152600, Manes.16G016400, Manes.14G048500, Manes.10G035700, Manes.07G109600, Manes.03G043500, Manes.10G152900, Manes.13G019100, Manes.02G151300, Manes.05G127400, Manes.03G188600, Manes.01G233200, Manes.01G088800, Manes.04G160400, Manes.01G028900, Manes.S044900, Manes.09G078600, Manes.01G193200, Manes.04G081000, Manes.04G149200, Manes.06G162900,
Manes.14G152200, Manes.01G112700, Manes.05G003600, Manes.15G021800, Manes.07G020700, Manes.16G095400, Manes.07G141900, Manes.05G019600, Manes.03G042300, Manes.13G032000, Manes.15G029200, Manes.01G013200, Manes.15G167000, Manes.05G014000, Manes.14G133700, Manes.12G062600, Manes.10G059700, Manes.07G115500, Manes.17G073900, Manes.01G241000, Manes.11G006800, Manes.08G152800, Manes.15G091700, Manes.06G017400, Manes.01G274500,
Manes.17G083300, Manes.07G020500, Manes.17G001800, Manes.02G197700, Manes.06G062200, Manes.12G101300, Manes.02G223800, Manes.05G041000, Manes.15G162500, Manes.05G102500, Manes.02G056700, Manes.11G091300, Manes.12G010200, Manes.S079200, Manes.S090800, Manes.03G134600, Manes.08G080100, Manes.07G094600, Manes.14G160400, Manes.14G141600, Manes.13G078900, Manes.01G022200, Manes.09G129900, Manes.01G272400, Manes.S111200,
Manes.08G011500, Manes.11G105900, Manes.02G110400, Manes.13G061000, Manes.13G052700, Manes.05G155900, Manes.01G109200, Manes.06G056100, Manes.02G177200, Manes.15G040200, Manes.05G003300, Manes.10G105900, Manes.15G019800, Manes.05G189100, Manes.16G023000, Manes.13G121300, Manes.04G059900, Manes.07G040100, Manes.17G098900, Manes.03G180900, Manes.11G125200, Manes.04G156200, Manes.01G084700, Manes.04G052200, Manes.07G032600,
Manes.14G100100, Manes.S035500, Manes.01G208000, Manes.07G054700, Manes.14G122300, Manes.15G186500, Manes.05G020200, Manes.02G065000, Manes.07G115600, Manes.15G006000, Manes.02G040000, Manes.18G070000, Manes.01G225200, Manes.15G072100, Manes.08G015600, Manes.12G117200, Manes.07G063100, Manes.12G128200, Manes.08G035500, Manes.02G159600, Manes.09G059700, Manes.18G099600, Manes.06G130100, Manes.02G084100, Manes.15G160200,
Manes.09G072900, Manes.17G025900, Manes.03G142800, Manes.18G100800, Manes.03G158700, Manes.10G145200, Manes.18G040100, Manes.11G007100, Manes.14G033200, Manes.13G068500, Manes.11G111000, Manes.11G078400, Manes.06G026800, Manes.04G056600, Manes.08G129900, Manes.14G093000, Manes.12G097800, Manes.05G181800, Manes.14G048800, Manes.14G135300, Manes.03G191900, Manes.15G084300, Manes.07G113500, Manes.01G191700, Manes.01G141500,
Manes.S053900, Manes.17G002800, Manes.12G049200, Manes.01G152500, Manes.04G115000, Manes.05G046800, Manes.12G023200, Manes.15G174400, Manes.18G064300, Manes.10G073700, Manes.08G112800, Manes.13G098600, Manes.05G174700, Manes.05G103200, Manes.S007100, Manes.13G083200, Manes.02G088000, Manes.05G114200, Manes.05G185400, Manes.03G053800, Manes.10G129600, Manes.01G077400, Manes.01G198900, Manes.06G149200, Manes.S089300,
Manes.10G059800, Manes.04G017500, Manes.08G106100, Manes.13G124200, Manes.S102000, Manes.08G113700, Manes.14G049300, Manes.17G073800, Manes.11G019300, Manes.14G114800, Manes.12G138500, Manes.01G091700, Manes.09G038000, Manes.05G046900, Manes.18G118000, Manes.13G070700, Manes.08G047900, Manes.09G038100, Manes.03G142600, Manes.09G093300, Manes.04G011300, Manes.17G059500, Manes.12G133300, Manes.04G122100, Manes.08G113200,
Manes.16G074600, Manes.02G117700, Manes.07G056700, Manes.06G013000, Manes.06G149800, Manes.08G018500, Manes.03G193100, Manes.05G203700, Manes.17G012900, Manes.15G011100, Manes.10G151800, Manes.08G113500, Manes.06G048200, Manes.11G101000, Manes.02G036200, Manes.17G040400, Manes.05G057100, Manes.10G027700, Manes.01G144100, Manes.14G145500, Manes.10G048600, Manes.04G110500, Manes.05G186000, Manes.07G010700, Manes.14G105200,
Manes.01G259100, Manes.09G020100, Manes.07G100500, Manes.13G016700, Manes.13G096800, Manes.08G131700, Manes.01G274900, Manes.05G050300, Manes.13G009700, Manes.02G202100, Manes.17G056300, Manes.06G102100, Manes.08G164900, Manes.11G135700, Manes.15G162900, Manes.12G025100, Manes.03G098200, Manes.03G002100, Manes.16G033600, Manes.18G002700, Manes.10G115800, Manes.16G101000, Manes.08G027400, Manes.02G143300, Manes.09G116100,
Manes.10G140200, Manes.08G020400, Manes.02G202400, Manes.12G130300, Manes.03G110700, Manes.06G078800, Manes.15G091400, Manes.07G024800, Manes.01G153800, Manes.01G116400, Manes.17G028900, Manes.S022400, Manes.13G034800, Manes.07G092700, Manes.01G182700, Manes.04G008600, Manes.05G117600, Manes.03G140300, Manes.06G014900, Manes.02G055800, Manes.13G016600, Manes.06G075500, Manes.05G143400, Manes.09G145800, Manes.01G030000,
Manes.17G090900, Manes.07G058200, Manes.09G046500, Manes.16G020900, Manes.15G053500, Manes.14G052300, Manes.09G000300, Manes.11G108000, Manes.13G086100, Manes.02G007300, Manes.14G128000, Manes.16G102100, Manes.01G104200, Manes.S049300, Manes.02G155100, Manes.06G026300, Manes.02G202600, Manes.11G001400, Manes.15G065500, Manes.05G020300, Manes.11G099600, Manes.14G132000, Manes.17G074200, Manes.16G014300, Manes.06G140600,
Manes.05G110500, Manes.13G011600, Manes.05G160000, Manes.08G111400, Manes.13G033400, Manes.16G085000, Manes.01G035700, Manes.15G029100, Manes.04G127600, Manes.04G118700, Manes.03G063400, Manes.03G156800, Manes.04G066400, Manes.13G049600, Manes.06G114100, Manes.14G171100, Manes.03G018700, Manes.04G007300, Manes.03G103100, Manes.08G093400, Manes.01G150800, Manes.13G088700, Manes.08G110700, Manes.17G079100, Manes.09G158400,
Manes.13G114000, Manes.01G145200, Manes.01G175600, Manes.11G010100, Manes.16G066000, Manes.07G122800, Manes.17G026400, Manes.17G068000, Manes.11G032900, Manes.01G182500, Manes.05G025800, Manes.03G176300, Manes.09G018000, Manes.15G039300, Manes.05G038300, Manes.12G092800, Manes.12G034500, Manes.07G039900, Manes.17G051600, Manes.08G092800, Manes.05G105900, Manes.08G171900, Manes.13G036400, Manes.16G062700, Manes.04G122300,
Manes.16G035600, Manes.13G084700, Manes.15G134900, Manes.14G092900, Manes.14G148800, Manes.03G140700, Manes.02G145200, Manes.11G165100, Manes.03G057100, Manes.05G003500, Manes.13G095000, Manes.01G268100, Manes.08G067100, Manes.05G009500, Manes.05G073900, Manes.03G053900, Manes.11G061800, Manes.02G141400, Manes.04G122000, Manes.08G086800, Manes.08G112100, Manes.15G067000, Manes.13G114600, Manes.09G156900, Manes.10G144700,
Manes.04G021600, Manes.07G009200, Manes.14G034300, Manes.05G024300, Manes.08G147100, Manes.13G067900, Manes.07G097900, Manes.15G192200, Manes.18G094300, Manes.09G154900, Manes.S060600, Manes.S086900, Manes.01G079100, Manes.04G022200, Manes.01G041100, Manes.04G052600, Manes.09G069600, Manes.10G146600, Manes.01G104100, Manes.04G125800, Manes.03G174300, Manes.06G106800, Manes.11G114900, Manes.02G050000, Manes.09G083000,
Manes.15G046200, Manes.14G156300, Manes.13G024900, Manes.12G147100, Manes.01G039800, Manes.05G089700, Manes.02G227200, Manes.14G089400, Manes.11G125300, Manes.17G067200, Manes.08G043600, Manes.13G066500, Manes.14G041300, Manes.03G204900, Manes.15G157500, Manes.16G132700, Manes.07G067000, Manes.15G098900, Manes.S000500, Manes.02G013600, Manes.14G012000, Manes.08G010800, Manes.05G017800, Manes.08G152600, Manes.14G066500,
Manes.08G172900, Manes.02G003300, Manes.17G044700, Manes.06G121400, Manes.12G122100, Manes.09G032800, Manes.10G026300, Manes.14G015500, Manes.03G134900, Manes.02G028600, Manes.11G163200, Manes.03G087100, Manes.10G090200, Manes.12G077900, Manes.01G170400, Manes.16G096000, Manes.03G104500, Manes.05G199500, Manes.08G021300, Manes.15G026600, Manes.01G269700, Manes.11G088600, Manes.07G139000, Manes.07G143700, Manes.05G074600,
Manes.09G157400, Manes.07G056300, Manes.09G153100, Manes.13G120100, Manes.16G067600, Manes.06G037500, Manes.12G140800, Manes.12G136700, Manes.14G050900, Manes.14G019100, Manes.04G040500, Manes.06G157600, Manes.01G162200, Manes.07G028300, Manes.05G025400, Manes.07G061500, Manes.S022700, Manes.11G075100, Manes.S036700, Manes.11G115900, Manes.12G081000, Manes.01G007700, Manes.10G054200, Manes.S096000, Manes.14G108900,
Manes.16G079000, Manes.05G165500, Manes.05G138200, Manes.01G259300, Manes.06G045000, Manes.06G129700, Manes.08G036800, Manes.14G001000, Manes.01G137400, Manes.11G132400, Manes.15G184200, Manes.06G141400, Manes.14G066800, Manes.04G032300, Manes.07G065400, Manes.10G031400, Manes.14G064800, Manes.01G255000, Manes.03G046300, Manes.14G073800, Manes.17G092600, Manes.07G069300, Manes.04G043600, Manes.05G167100, Manes.15G098000,
Manes.10G109500, Manes.02G067300, Manes.14G038400, Manes.18G052200, Manes.16G098100, Manes.15G043600, Manes.12G150500, Manes.14G019600, Manes.05G012700, Manes.05G192800, Manes.03G210100, Manes.06G136600, Manes.03G148700, Manes.16G120200, Manes.10G066300, Manes.02G083700, Manes.02G012000, Manes.09G120500, Manes.04G073600, Manes.06G039700, Manes.04G059200, Manes.04G152100, Manes.03G073200, Manes.18G022300, Manes.02G093300,
Manes.08G134400, Manes.08G033900, Manes.10G095300, Manes.S075200, Manes.07G059700, Manes.03G172000, Manes.11G072200, Manes.04G033100, Manes.14G017100, Manes.01G200000, Manes.08G038300, Manes.06G104300, Manes.08G010600, Manes.08G103000, Manes.14G054100, Manes.12G112500, Manes.02G062700, Manes.10G010000, Manes.11G075200, Manes.03G074900, Manes.08G160000, Manes.15G017100, Manes.05G124600, Manes.10G084800, Manes.11G159000,
Manes.10G025900, Manes.05G030400, Manes.11G160800, Manes.06G164100, Manes.05G177800, Manes.14G121000, Manes.04G124900, Manes.08G059400, Manes.10G061100, Manes.18G089600, Manes.18G081400, Manes.09G047500, Manes.08G100200, Manes.02G039000, Manes.16G031300, Manes.02G199400, Manes.05G186300, Manes.07G060300, Manes.05G064300, Manes.13G149400, Manes.07G060500, Manes.03G206000, Manes.05G095000, Manes.09G151400, Manes.16G110900,
Manes.04G089900, Manes.15G079300, Manes.11G042900, Manes.06G102000, Manes.15G042400, Manes.15G002800, Manes.03G099700, Manes.05G137100, Manes.17G029200, Manes.08G108200, Manes.18G006300, Manes.05G202300, Manes.02G173300, Manes.07G008800, Manes.05G164500, Manes.01G095100, Manes.02G154700, Manes.15G057000, Manes.16G014600, Manes.10G005500, Manes.13G119500, Manes.05G036200, Manes.10G017400, Manes.17G036800, Manes.03G147400,
Manes.01G144300, Manes.08G073500, Manes.S069900, Manes.01G162600, Manes.13G051300, Manes.12G011300, Manes.11G038700, Manes.10G025700, Manes.08G105700, Manes.09G062600, Manes.04G153200, Manes.16G068100, Manes.09G115000, Manes.15G132700, Manes.10G047600, Manes.14G032800, Manes.01G043400, Manes.03G037800, Manes.07G121500, Manes.02G169100, Manes.09G165800, Manes.09G103900, Manes.17G111800, Manes.18G111900, Manes.01G184900,
Manes.02G012400, Manes.13G039000, Manes.01G129700, Manes.06G167500, Manes.03G213200, Manes.S009200, Manes.05G124300, Manes.08G136900, Manes.14G086200, Manes.04G162600, Manes.18G058200, Manes.01G137300, Manes.16G024600, Manes.03G009300, Manes.08G112200, Manes.03G037300, Manes.03G048000, Manes.S080100, Manes.13G154200, Manes.03G129100, Manes.10G122800, Manes.13G049800, Manes.07G057500, Manes.14G044100, Manes.07G077800,
Manes.08G026900, Manes.08G074900, Manes.03G158200, Manes.04G076100, Manes.05G005800, Manes.S109000, Manes.02G107900, Manes.S111600, Manes.06G037900, Manes.12G076500, Manes.13G013800, Manes.01G197700, Manes.04G121900, Manes.14G138400, Manes.04G154200, Manes.04G150000, Manes.03G011900, Manes.18G097600, Manes.15G015600, Manes.11G059500, Manes.S008700, Manes.14G154000, Manes.02G190900, Manes.10G104900, Manes.18G095600,
Manes.03G022800, Manes.03G182900, Manes.01G161300, Manes.03G023800, Manes.14G031500, Manes.03G083500, Manes.05G142500, Manes.13G094200, Manes.03G173400, Manes.09G115100, Manes.03G186000, Manes.01G175100, Manes.01G038700, Manes.13G045900, Manes.03G201400, Manes.07G029700, Manes.05G137000, Manes.02G153500, Manes.02G072800, Manes.16G072000, Manes.13G046500, Manes.03G061200, Manes.12G096900, Manes.07G130500, Manes.14G138700,
Manes.18G040600, Manes.15G056800, Manes.02G040700, Manes.02G069200, Manes.01G020000, Manes.11G021700, Manes.03G158800, Manes.06G146100, Manes.04G120800, Manes.14G002800, Manes.02G000800, Manes.04G143300, Manes.02G224800, Manes.04G011200, Manes.05G092800, Manes.15G094100, Manes.14G013300, Manes.06G091200, Manes.03G202400, Manes.06G071500, Manes.13G010200, Manes.09G125700, Manes.12G157400, Manes.04G055800, Manes.17G088500,
Manes.15G127400, Manes.04G108900, Manes.13G054800, Manes.01G096400, Manes.01G112100, Manes.01G107900, Manes.01G164100, Manes.01G157800, Manes.06G162700, Manes.04G011100, Manes.06G058700, Manes.09G137500, Manes.18G069500, Manes.02G122200, Manes.09G060900, Manes.12G151700, Manes.03G110500, Manes.02G129600, Manes.12G039000, Manes.02G128000, Manes.15G183900, Manes.03G046800, Manes.05G006800, Manes.06G167600, Manes.18G117700,
Manes.10G014200, Manes.13G024800, Manes.15G065700, Manes.11G122300, Manes.17G042000, Manes.16G106300, Manes.16G116400, Manes.17G067400, Manes.03G088300, Manes.17G031400, Manes.04G068000, Manes.02G184100, Manes.01G012300, Manes.06G062100, Manes.02G112800, Manes.17G101800, Manes.12G119900, Manes.07G060700, Manes.11G003300, Manes.17G032500, Manes.05G131600, Manes.05G193800, Manes.08G017400, Manes.15G109200, Manes.02G115100,
Manes.03G109800, Manes.13G103800, Manes.04G098200, Manes.04G119100, Manes.16G058900, Manes.13G012400, Manes.01G067300, Manes.14G127900, Manes.17G103300, Manes.13G020800, Manes.04G047500, Manes.08G052800, Manes.08G031800, Manes.09G107700, Manes.14G033500, Manes.11G158400, Manes.12G006100, Manes.10G104600, Manes.16G135700, Manes.02G199500, Manes.15G177400, Manes.07G059800, Manes.18G014000, Manes.01G036000, Manes.01G130500,
Manes.08G170900, Manes.03G094800, Manes.06G054200, Manes.13G110400, Manes.14G067900, Manes.15G072900, Manes.17G000100, Manes.09G146200, Manes.02G222800, Manes.16G002600, Manes.09G093200, Manes.10G052800, Manes.01G257800, Manes.16G097900, Manes.09G147000, Manes.S053400, Manes.09G159800, Manes.04G057500, Manes.15G076300, Manes.04G053600, Manes.17G105900, Manes.15G169700, Manes.01G137700, Manes.02G106200, Manes.06G143700,
Manes.07G064700, Manes.09G115700, Manes.02G136400, Manes.03G047900, Manes.10G104800, Manes.04G000500, Manes.15G124300, Manes.01G076100, Manes.07G100400, Manes.03G116800, Manes.08G144700, Manes.04G118900, Manes.02G046700, Manes.12G028100, Manes.12G067800, Manes.09G172800, Manes.15G025200, Manes.15G048200, Manes.05G169900, Manes.14G132900, Manes.18G060600, Manes.02G202800, Manes.03G008400, Manes.15G060200, Manes.05G051100,
Manes.01G268300, Manes.14G150300, Manes.12G156500, Manes.08G031700, Manes.09G020400, Manes.02G034900, Manes.15G090900, Manes.02G104700, Manes.S018300, Manes.11G100000, Manes.18G105800, Manes.11G051400, Manes.12G135000, Manes.08G082300, Manes.17G020300, Manes.02G046300, Manes.04G124800, Manes.17G068700, Manes.01G095500, Manes.10G139900, Manes.06G176800, Manes.05G050900, Manes.02G100900, Manes.16G042600, Manes.11G141400,
Manes.10G152400, Manes.04G150600, Manes.09G160000, Manes.01G143500, Manes.13G111800, Manes.08G046500, Manes.17G008500, Manes.12G157800, Manes.01G168500, Manes.S002400, Manes.07G029600, Manes.15G099400, Manes.08G056900, Manes.13G121400, Manes.03G171700, Manes.04G113600, Manes.08G005100, Manes.17G103900, Manes.10G061000, Manes.01G230700, Manes.12G004500, Manes.09G149600, Manes.11G072900, Manes.11G049800, Manes.05G118200,
Manes.07G081500, Manes.06G174600, Manes.13G092400, Manes.05G163500, Manes.01G084800, Manes.S019700, Manes.05G002200, Manes.S059200, Manes.15G032100, Manes.14G037500, Manes.18G083600, Manes.03G132900, Manes.18G052600, Manes.01G170700, Manes.13G117400, Manes.11G061100, Manes.11G096400, Manes.15G041000, Manes.09G029100, Manes.15G050800, Manes.12G109800, Manes.04G102300, Manes.15G087200, Manes.14G157900, Manes.S066600,
Manes.16G085300, Manes.15G006400, Manes.03G156300, Manes.09G120400, Manes.14G025500, Manes.06G056800, Manes.05G099200, Manes.05G052800, Manes.10G061400, Manes.11G028200, Manes.03G193700, Manes.01G155800
